MapMan bin: Phytohormone action > signalling peptides > CRP (cysteine-rich-peptide) category
Species: Triticum turgidum
Database: MapMan bin assignment (PLAZA 5.0)
Identifier: 11.10.2
Parent bin: Phytohormone action > signalling peptides
Child terms with annotated genes: Phytohormone action > signalling peptides > CRP (cysteine-rich-peptide) category > GASA/GAST-peptide activity (19); Phytohormone action > signalling peptides > CRP (cysteine-rich-peptide) category > STIG1-peptide activity (9); Phytohormone action > signalling peptides > CRP (cysteine-rich-peptide) category > EPF/EPFL-peptide activity (27); Phytohormone action > signalling peptides > CRP (cysteine-rich-peptide) category > RALF/RALFL-peptide activity (64); Phytohormone action > signalling peptides > CRP (cysteine-rich-peptide) category > EC1-peptide activity (7)

Phytohormone action > signalling peptides > CRP (cysteine-rich-peptide) category > GASA/GAST-peptide activity (19):
TRITD1Av1G216250, TRITD1Bv1G154860, TRITD1Bv1G206090, TRITD2Av1G069550, TRITD2Av1G194720, TRITD2Av1G201380, TRITD2Bv1G002950, TRITD2Bv1G074000, TRITD2Bv1G164150, TRITD4Bv1G026300, TRITD5Av1G206750, TRITD5Av1G206860, TRITD5Bv1G134280, TRITD5Bv1G203020, TRITD6Av1G224900, TRITD6Bv1G225100, TRITD7Av1G071860, TRITD7Bv1G048090, TRITD7Bv1G231930

Phytohormone action > signalling peptides > CRP (cysteine-rich-peptide) category > STIG1-peptide activity (9):
TRITD1Av1G190150, TRITD3Av1G073930, TRITD3Bv1G082890, TRITD6Av1G175130, TRITD6Av1G175140, TRITD6Bv1G163600, TRITD6Bv1G163660, TRITD6Bv1G163670, TRITD6Bv1G204730

Phytohormone action > signalling peptides > CRP (cysteine-rich-peptide) category > EPF/EPFL-peptide activity (27):
TRITD2Av1G197930, TRITD2Bv1G161620, TRITD1Bv1G169090, TRITD3Bv1G230520, TRITD2Av1G154160, TRITD2Bv1G179380, TRITD7Bv1G027340, TRITD4Av1G009090, TRITD1Av1G182150, TRITD2Av1G279400, TRITD6Bv1G196670, TRITD6Av1G193790, TRITD7Av1G052720, TRITD2Bv1G244600, TRITD7Av1G099660, TRITD5Av1G005030, TRITD4Av1G245180, TRITD4Bv1G018440, TRITD3Av1G240430, TRITD4Av1G200660, TRITD7Bv1G072920, TRITD4Bv1G005960, TRITD6Bv1G186140, TRITD4Av1G188130, TRITD7Av1G016960,
TRITD4Bv1G165440, TRITD6Av1G201490

Phytohormone action > signalling peptides > CRP (cysteine-rich-peptide) category > RALF/RALFL-peptide activity (64):
TRITD1Av1G045460, TRITD1Av1G145400, TRITD1Av1G201880, TRITD1Av1G202410, TRITD1Bv1G055850, TRITD1Bv1G137190, TRITD1Bv1G193750, TRITD2Av1G031330, TRITD2Av1G046460, TRITD2Av1G080430, TRITD2Av1G138290, TRITD2Bv1G060210, TRITD2Bv1G087050, TRITD2Bv1G121770, TRITD2Bv1G177930, TRITD2Bv1G237390, TRITD2Bv1G237430, TRITD2Bv1G256930, TRITD3Av1G047570, TRITD3Av1G049620, TRITD3Av1G079370, TRITD3Av1G082590, TRITD3Av1G253320, TRITD3Av1G270700, TRITD3Av1G270710,
TRITD3Av1G275250, TRITD3Bv1G023600, TRITD3Bv1G037360, TRITD3Bv1G055000, TRITD3Bv1G058480, TRITD3Bv1G085530, TRITD3Bv1G087110, TRITD3Bv1G246300, TRITD3Bv1G263970, TRITD3Bv1G265740, TRITD3Bv1G265750, TRITD3Bv1G266110, TRITD3Bv1G271680, TRITD3Bv1G271950, TRITD4Av1G001560, TRITD4Av1G047710, TRITD4Av1G069630, TRITD4Av1G249570, TRITD4Bv1G000930, TRITD4Bv1G001540, TRITD4Bv1G106700, TRITD4Bv1G122800, TRITD4Bv1G194030, TRITD4Bv1G200760, TRITD5Av1G051360,
TRITD5Av1G185790, TRITD5Av1G206210, TRITD5Av1G245300, TRITD5Bv1G005930, TRITD5Bv1G040570, TRITD5Bv1G047280, TRITD5Bv1G058170, TRITD5Bv1G175430, TRITD6Av1G179240, TRITD6Av1G192850, TRITD6Bv1G168080, TRITD7Av1G013260, TRITD7Av1G182130, TRITD7Bv1G137620

Phytohormone action > signalling peptides > CRP (cysteine-rich-peptide) category > EC1-peptide activity (7):
TRITD4Av1G054970, TRITD4Av1G160660, TRITD4Bv1G118630, TRITD7Av1G240670, TRITD7Av1G240680, TRITD7Bv1G190060, TRITD7Bv1G190070
